A KEGG organism pathway
Organism: Actinobacillus porcitonsillarum (Prokaryotes > Bacteria > other Gammaproteobacteria > Actinobacillus)
Genes are placed on KEGG's reference pathway by orthology. The organism may not use every step.

Reaction sequence 1
1) 3-Phospho-D-glycerate => 3-Phosphonooxypyruvate. 3-Phospho-D-glycerate + NAD+ <=> 3-Phosphonooxypyruvate + NADH + H+ (R01513, EC 1.1.1.95). Catalysed by D-3-phosphoglycerate dehydrogenase / 2-oxoglutarate reductase: DDU33_04385.
2) 3-Phosphonooxypyruvate => O-Phospho-L-serine. O-Phospho-L-serine + 2-Oxoglutarate <=> 3-Phosphonooxypyruvate + L-Glutamate (R04173, EC 2.6.1.52). Catalysed by phosphoserine aminotransferase: DDU33_07730.
3) O-Phospho-L-serine => L-Serine. O-Phospho-L-serine + H2O <=> L-Serine + Orthophosphate (R00582, EC 3.1.3.3). Catalysed by phosphoserine phosphatase: serB (DDU33_05010).

Reaction sequence 2 (genes listed for only part of it)
1) Glycine => L-Serine. 5,10-Methylenetetrahydrofolate + Glycine + H2O <=> Tetrahydrofolate + L-Serine (R00945, EC 2.1.2.1). Catalysed by glycine hydroxymethyltransferase: glyA (DDU33_06135).
2) L-Serine => Hydroxypyruvate. Reaction R00588. No gene is listed for this step.
3) Hydroxypyruvate => D-Glycerate. D-Glycerate + NAD+ <=> Hydroxypyruvate + NADH + H+ (R01388, EC 1.1.1.29). Catalysed by glycerate dehydrogenase: DDU33_00185.
4) D-Glycerate => 2-Phospho-D-glycerate. Reaction R08572. No gene is listed for this step.
5) 2-Phospho-D-glycerate <=> Phosphoenolpyruvate. 2-Phospho-D-glycerate <=> Phosphoenolpyruvate + H2O (R00658, EC 4.2.1.11). Catalysed by enolase 1/2/3: eno (DDU33_06425).
6) Phosphoenolpyruvate => Oxaloacetate. Orthophosphate + Oxaloacetate <=> H2O + Phosphoenolpyruvate + CO2 (R00345, EC 4.1.1.31). Catalysed by phosphoenolpyruvate carboxylase: DDU33_06700.
7) Oxaloacetate => (S)-Malate. (S)-Malate + NAD+ <=> Oxaloacetate + NADH + H+ (R00342, EC 1.1.1.37). Catalysed by malate dehydrogenase: DDU33_05030.
8) (S)-Malate => L-Malyl-CoA. Reaction R01256. No gene is listed for this step.
9) L-Malyl-CoA => Glyoxylate. Reaction R00473. No gene is listed for this step.
10) Glyoxylate => Glycine. Reaction R00588. No gene is listed for this step.

Reaction sequence 3 (genes listed for only part of it)
1) Formaldehyde => Glycerone. Reaction R01440. No gene is listed for this step.
2) Glycerone => Glycerone phosphate. Reaction R01011. No gene is listed for this step.
3) Glycerone phosphate <=> D-Fructose 1,6-bisphosphate. D-Fructose 1,6-bisphosphate <=> Glycerone phosphate + D-Glyceraldehyde 3-phosphate (R01068, EC 4.1.2.13). Catalysed by fructose-bisphosphate aldolase, class II: DDU33_04515.
4) D-Fructose 1,6-bisphosphate => D-Fructose 6-phosphate. D-Fructose 1,6-bisphosphate + H2O <=> D-Fructose 6-phosphate + Orthophosphate (R00762, EC 3.1.3.11). Catalysed by fructose-1,6-bisphosphatase II: glpX (DDU33_08440); fructose-1,6-bisphosphatase I: DDU33_05970.

Further reactions
Acetate <=> Acetyl phosphate. ATP + Acetate <=> ADP + Acetyl phosphate (R00315, EC 2.7.2.1). Catalysed by acetate kinase: DDU33_08350.
Acetyl phosphate <=> Acetyl-CoA. Acetyl-CoA + Orthophosphate <=> CoA + Acetyl phosphate (R00230, EC 2.3.1.8). Catalysed by phosphate acetyltransferase: DDU33_08345.
(2R)-3-Sulfolactate => 3-Sulfopyruvate. (2R)-3-Sulfolactate + NAD+ <=> 3-Sulfopyruvate + NADH + H+ (R07136, EC 1.1.1.37). Catalysed by malate dehydrogenase: DDU33_05030.
D-Fructose 6-phosphate => D-Fructose 1,6-bisphosphate. ATP + D-Fructose 6-phosphate <=> ADP + D-Fructose 1,6-bisphosphate (R00756, EC 2.7.1.11). Catalysed by 6-phosphofructokinase 1: pfkA (DDU33_06100).
L-Serine => 5,10-Methylenetetrahydromethanopterin. L-Serine + 5,6,7,8-Tetrahydromethanopterin <=> 5,10-Methylenetetrahydromethanopterin + Glycine + H2O (R09099, EC 2.1.2.1). Catalysed by glycine hydroxymethyltransferase: glyA.
2-Phospho-D-glycerate <=> 3-Phospho-D-glycerate (R01518, EC 5.4.2.11). Catalysed by 2,3-bisphosphoglycerate-dependent phosphoglycerate mutase: DDU33_07080.
Formate => CO2. Formate + NAD+ <=> H+ + CO2 + NADH (R00519, EC 1.17.1.9). Catalysed by formate dehydrogenase major subunit: DDU33_09865, fdnG (DDU33_09870); formate dehydrogenase iron-sulfur subunit: fdxH (DDU33_09875); formate dehydrogenase subunit gamma: DDU33_09880.
Trimethylamine N-oxide => Trimethylamine. Trimethylamine + 2 Ferricytochrome c + H2O <=> Trimethylamine N-oxide + 2 Ferrocytochrome c + 2 H+ (R02560, EC 1.7.2.3). Catalysed by trimethylamine-N-oxide reductase (cytochrome c): torA (DDU33_03750).

Other genes on the map
torC (DDU33_03755): pentaheme c-type cytochrome TorC [K03532]
DDU33_03745: molecular chaperone TorD [K03533]

Compounds on the reference map, across all species
CO2; Pyruvate; Acetyl-CoA; Acetate; Oxaloacetate; Glycine; Glyoxylate; Formate; L-Serine; Formaldehyde; Phosphoenolpyruvate; L-Tyrosine; D-Fructose 6-phosphate; Tetrahydrofolate; Glycerone phosphate; D-Glyceraldehyde 3-phosphate; Methanol; 5,10-Methylenetetrahydrofolate; (S)-Malate; Hydroxypyruvate; Glycerone; 3-Phospho-D-glycerate; D-Ribulose 5-phosphate; Methylamine; Acetyl phosphate; D-Xylulose 5-phosphate; CO; D-Glycerate; 2-Oxoadipate; D-Fructose 1,6-bisphosphate; Tyramine; Dimethylamine; Trimethylamine; Sulfoacetaldehyde; 2-Phospho-D-glycerate; Methanofuran; Coenzyme F420; Formylmethanofuran; O-Phospho-L-serine; S-Formylglutathione; N-Methyl-L-glutamate; Reduced coenzyme F420; Trimethylamine N-oxide; 5,6,7,8-Tetrahydromethanopterin; 5-Formyl-5,6,7,8-tetrahydromethanopterin; Methane; 3-Phosphonooxypyruvate; Coenzyme M; 2-(Methylthio)ethanesulfonate; 5,10-Methenyltetrahydromethanopterin; L-Malyl-CoA; 5,10-Methylenetetrahydromethanopterin; 5-Methyl-5,6,7,8-tetrahydromethanopterin; Coenzyme B; 5-Amino-6-(1-D-ribitylamino)uracil; Coenzyme M 7-mercaptoheptanoylthreonine-phosphate heterodisulfide; 3-Sulfopyruvate; D-arabino-Hex-3-ulose 6-phosphate; (2R)-O-Phospho-3-sulfolactate; (2R)-3-Sulfolactate; S-(Hydroxymethyl)glutathione; (R)-(Homo)2-citrate; 2-Oxopimelate; 2-Oxosuberate; 7-Oxoheptanoic acid; 7-Mercaptoheptanoic acid; 7-Mercaptoheptanoylthreonine; (-)-threo-Iso(homo)2-citrate; (R)-(Homo)3-citrate; (-)-threo-Iso(homo)3-citrate; 5-Methyl-H4SPT; Tetrahydrosarcinapterin; Coenzyme F420-3; Coenzyme F420-1; Coenzyme F420-0; 7,8-Didemethyl-8-hydroxy-5-deazariboflavin; (2S)-Lactyl-2-diphospho-5'-guanosine; (2S)-2-Phospholactate; cis-(Homo)2-aconitate; cis-(Homo)3-aconitate; gamma-Glutamyltyramine; (5-Formylfuran-3-yl)methyl phosphate; [5-(Aminomethyl)furan-3-yl]methyl phosphate; [5-(Aminomethyl)furan-3-yl]methyl diphosphate; (4-{4-[2-(gamma-L-Glutamylamino)ethyl]phenoxymethyl}furan-2-yl)methanamine; 5-Amino-5-(4-hydroxybenzyl)-6-(D-ribitylimino)-5,6-dihydrouracil; Dehydro coenzyme F420-0; Enolpyruvoyl-2-diphospho-5'-guanosine

Name of this pathway: Methane metabolism - Actinobacillus porcitonsillarum
KEGG pathway apor00680
Class: Metabolism > Energy metabolism

Methane is metabolized principally by methanotrophs and methanogens in the global carbon cycle. Methanotrophs consume methane as the only source of carbon, while methanogens produce methane as a metabolic byproduct. Methylotrophs, which are microorganisms that can obtain energy for growth by oxidizing one-carbon compounds, such as methanol and methane, are situated between methanotrophs and methanogens. Methanogens can obtain energy for growth by converting a limited number of substrates to methane under anaerobic conditions. Three types of methanogenic pathways are known: CO2 to methane, methanol to methane, and acetate to methane. Methanogens use 2-mercaptoethanesulfonate (CoM; coenzyme M) as the terminal methyl carrier in methanogenesis and have four enzymes for CoM biosynthesis. Coenzyme B-Coenzyme M heterodisulfide reductase (Hdr), requiring for the final reaction steps of methanogenic pathway, is divided into two types: cytoplasmic HdrABC in most methanogens and membrane-bound HdrED in Methanosarcina species. In methanotrophs and methyltrophs methane is oxidized to form formaldehyde, which is at the diverging point for further oxidation to CO2 for energy source and assimilation for biosynthesis. There are three pathways that convert formaldehyde to C2 or C3 compounds: serine pathway, ribulose monophosphate pathway, and xylulose monophosphate pathway. The first two pathways are found in prokaryotes and the third is found in yeast. As a special case of methylotrophs, various amines can be used as carbon sources in trimethylamine metabolism.

Modules complete in this genome
Serine biosynthesis, glycerate-3P => serine (M00020)

Related pathways
Glycolysis / Gluconeogenesis; Pentose phosphate pathway; Glycine, serine and threonine metabolism; Lysine biosynthesis; Glyoxylate and dicarboxylate metabolism; Other carbon fixation pathways; Riboflavin metabolism; Folate biosynthesis; Nitrogen metabolism; Sulfur metabolism
